One subsystem of ecModel_batch_curated (Yeast-Species-GEMs, ec_Kluyveromyces_lactis_GEM), a genome-scale metabolic model of Kluyveromyces lactis: 14 reactions and 13 genes.

1. glutamyl-tRNA synthetase, EC 6.1.1.17
   ATP + L-glutamate + tRNA(Glu) → AMP + diphosphate + Glu-tRNA(Glu)  (cytoplasm)
   Genes: GUS1

2. glutamyl-tRNA synthetase, EC 6.1.1.17
   ATP + L-glutamate + tRNA(Glu) → AMP + diphosphate + Glu-tRNA(Glu)  (mitochondrion)
   Genes: MSE1

3. 5-aminolevulinate synthase (No1)
   H+ [mitochondrion] + L-glycine [mitochondrion] + succinyl-CoA [mitochondrion] + 0.00042215 prot_P78698 [cytoplasm] → 5-aminolevulinate [mitochondrion] + carbon dioxide [mitochondrion] + coenzyme A [mitochondrion]
   Genes: HEM1

4. porphobilinogen synthase (No1)
   2 5-aminolevulinate + 1.7253e-05 prot_Q6CKN7 → H+ + 2 H2O + porphobilinogen  (cytoplasm)
   Genes: HEM2

5. hydroxymethylbilane synthase (No1)
   H2O + 4 porphobilinogen + 0.0044444 prot_Q6CT60 → 4 ammonium + preuroporphyrinogen  (cytoplasm)
   Genes: HEM3

6. uroporphyrinogen-III synthase, EC 4.2.1.75
   preuroporphyrinogen → H2O + uroporphyrinogen III  (cytoplasm)
   Genes: HEM4

7. uroporphyrinogen methyltransferase, EC 2.1.1.107
   2 S-adenosyl-L-methionine + uroporphyrinogen III → H+ + precorrin-2 + 2 S-adenosyl-L-homocysteine  (cytoplasm)
   Genes: MET1

8. sirohydrochlorin dehydrogenase, EC 1.3.1.76, 4.99.1.4
   NAD + precorrin-2 → H+ + NADH + sirohydrochlorin  (cytoplasm)
   Genes: MET8

9. sirohydrochlorin ferrochetalase, EC 1.3.1.76, 4.99.1.4
   iron(2+) + sirohydrochlorin → 3 H+ + siroheme  (cytoplasm)
   Genes: MET8

10. uroporphyrinogen decarboxylase (uroporphyrinogen III) (No1)
   4 H+ + uroporphyrinogen III + 0.00087627 prot_Q6CKC5 → 4 carbon dioxide + coproporphyrinogen III  (cytoplasm)
   Genes: HEM12

11. coproporphyrinogen oxidase (O2 required), EC 1.3.3.3
   coproporphyrinogen III + 2 H+ + oxygen → 2 carbon dioxide + 2 H2O + protoporphyrinogen  (cytoplasm)
   Genes: HEM13

12. protoporphyrinogen oxidase (No1)
   3 oxygen [mitochondrion] + 2 protoporphyrinogen [mitochondrion] + 4.6296e-05 prot_Q6CVJ2 [cytoplasm] → 6 H2O [mitochondrion] + 2 protoporphyrin [mitochondrion]
   Genes: HEM14

13. ferrochelatase (No1)
   iron(2+) [mitochondrion] + protoporphyrin [mitochondrion] + 0.00092593 prot_Q6CJA5 [cytoplasm] → ferroheme b [mitochondrion] + 2 H+ [mitochondrion]
   Genes: HEM15

14. Heme O synthase (No1)
   farnesyl diphosphate [mitochondrion] + ferroheme b [mitochondrion] + H2O [mitochondrion] + 8.4175e-05 prot_Q6CTW6 [cytoplasm] → diphosphate [mitochondrion] + heme o [mitochondrion]
   Genes: COX10

Subsystem: Porphyrin and chlorophyll metabolism